Cationic antimicrobial peptide (CAMP) resistance - Desulfolutivibrio sulfoxidireducens
KEGG pathway dsx01503
Organism: Desulfolutivibrio sulfoxidireducens (Prokaryotes > Bacteria > Thermodesulfobacteriota > Desulfolutivibrio)
Genes are placed on KEGG's reference pathway by orthology. The organism may not use every step.
Class: Human Diseases > Drug resistance: antimicrobial

[Interactions and regulation (reference wiring, genes placed by orthology)]
- GD604_01245 [acrA] group (GD604_01245 [acrA], GD604_02225 [acrA], GD604_08260 [acrA], GD604_13825 [acrA]) binds GD604_01240 [acrB]/GD604_02230 [acrB]/GD604_08255 [acrB].
- The complex of GD604_01245 [acrA] group + GD604_01240 [acrB]/GD604_02230 [acrB]/GD604_08255 [acrB] binds GD604_17100 [tolC].

[Genes]
- GD604_02320: AMIN domain-containing protein [K01448; EC 3.5.1.28]
- GD604_09325: tetratricopeptide repeat protein [K01448; EC 3.5.1.28]
- GD604_12970: N-acetylmuramoyl-L-alanine amidase [K01448; EC 3.5.1.28]
- GD604_10595: Do family serine endopeptidase [K04771; EC 3.4.21.107]
- GD604_01245: efflux RND transporter periplasmic adaptor subunit [K03585]
- GD604_02225: efflux RND transporter periplasmic adaptor subunit [K03585]
- GD604_08260: efflux RND transporter periplasmic adaptor subunit [K03585]
- GD604_13825: biotin/lipoyl-binding protein [K03585]
- GD604_01240: multidrug efflux RND transporter permease subunit [K18138]
- GD604_02230: efflux RND transporter permease subunit [K18138]
- GD604_08255: multidrug efflux RND transporter permease subunit [K18138]
- GD604_17100: TolC family protein [K12340]
